Linear furanocoumarin biosynthesis

Organism: Chenopodium quinoa
Source: Plant Reactome R-CQI-1119353; GO: coumarin biosynthetic process (GO:0009805)

Inferred computationally, by protein orthology, from the curated rice pathway; names of forms and residue numbers follow that pathway's proteins.

Parent pathway: Secondary metabolism

Steps:

Step 1: umbelliferone+dimethylallyl-PP->demethylsuberosin+diphosphate
Inputs: umbelliferone + DMAPP
Outputs: demethylsuberosin + PPi
Takes place in: cytosol
Catalyst: Prenyltransferase, prenyltransferase activity (EC 2.5.1)
Where:
  DMAPP = prenyl diphosphate
  Prenyltransferase = any of Homologues of TRAF-type zinc finger family protein (LOC_OS12G08070.1), Homologues of para-hydroxybenzoate--polyprenyltransferase (LOC_OS08G23320.1), LOC110681714
  Homologues of TRAF-type zinc finger family protein (LOC_OS12G08070.1) = any of LOC110715801, AUR62028947
  Homologues of para-hydroxybenzoate--polyprenyltransferase (LOC_OS08G23320.1) = any of LOC110709963, AUR62034614

Members (5): AUR62028947, AUR62034614, LOC110681714, LOC110709963, LOC110715801